Multi-process regulation > calcium-dependent signalling
Zea mays, MapMan bin assignment (PLAZA 5.0)

Identifier: 27.7
Parent bin: Multi-process regulation
Child terms with annotated genes: Multi-process regulation > calcium-dependent signalling > calcium sensor (CaM) (6); Multi-process regulation > calcium-dependent signalling > calcium sensor (CML) (81); Multi-process regulation > calcium-dependent signalling > SnRK2-interacting calcium sensor activities (11); Multi-process regulation > calcium-dependent signalling > calcium sensor and kinase (CPK) (39); Multi-process regulation > calcium-dependent signalling > calcium sensor and kinase (CCaMK) (2); Multi-process regulation > calcium-dependent signalling > CBL-CIPK calcium sensor and kinase complex (56)

Multi-process regulation > calcium-dependent signalling > calcium sensor (CaM) (6):
LOC542415, LOC542533, LOC542420, LOC100217114, LOC541661, LOC100381315

Multi-process regulation > calcium-dependent signalling > calcium sensor (CML) (81):
LOC103652196, LOC541988, LOC100280482, LOC103636568, LOC100283515, LOC606468, LOC100273665, Zm00001eb032840, LOC100284346, Zm00001eb084880, LOC103640839, LOC100216594, LOC542533, LOC100282202, LOC100277478, LOC100280890, LOC109939414, LOC100280614, LOC100285448, LOC100384596, LOC542226, LOC100280693, LOC100285166, LOC103648263, LOC100502442,
LOC542415, LOC100286265, LOC103651170, LOC100282259, LOC100217114, LOC103648992, LOC100280813, LOC100286292, LOC100286243, LOC100285370, LOC100282485, LOC101061019, LOC100381663, LOC542420, LOC103636213, LOC100382070, LOC100282040, LOC100286149, LOC103636275, LOC100285551, LOC100193514, LOC100192661, LOC103647581, LOC103634668, LOC103644148,
LOC100282374, LOC100281687, LOC103650717, LOC100383602, LOC103635404, LOC100193164, Zm00001eb039230, Zm00001eb060110, LOC100384477, LOC100381434, LOC100283718, LOC100381559, LOC100273276, LOC100283599, LOC103649813, CAL1_2, LOC100285141, LOC100381315, LOC103641008, LOC103651095, LOC100280399, LOC541661, LOC542526, LOC542703, Zm00001eb327620,
LOC100193836, LOC103650380, LOC103635808, LOC100381981, LOC100284831, LOC100284929

Multi-process regulation > calcium-dependent signalling > SnRK2-interacting calcium sensor activities (11):
- LOC100191804 (uncharacterized LOC100191804)
- LOC100191836 (uncharacterized LOC100191836)
- LOC100277079 (uncharacterized LOC100277079)
- LOC103641595 (uncharacterized LOC103641595)
- LOC103641622 (uncharacterized LOC103641622)
- LOC103641729 (Calcium-binding EF hand family protein)
- LOC103641824 (uncharacterized LOC103641824)
- LOC103641900 (Calcium-binding EF hand family protein)
- LOC103641915 (Calcium-binding EF hand family protein)
- LOC103645125 (Calcium-binding EF hand family protein)
- Zm00001eb034530

Multi-process regulation > calcium-dependent signalling > calcium sensor and kinase (CPK) (39):
- LOC100192661 (uncharacterized LOC100192661)
- LOC100193514 (Calcium-dependent protein kinase 7)
- LOC100217278 (uncharacterized LOC100217278)
- LOC100273840 (uncharacterized LOC100273840)
- LOC100277352 (putative calcium-dependent protein kinase family protein)
- LOC100280693 (uncharacterized LOC100280693)
- LOC100281687 (uncharacterized LOC100281687)
- LOC100284681 (uncharacterized LOC100284681)
- LOC100285166 (uncharacterized LOC100285166)
- LOC100285607 (calcium-dependent protein kinase)
- LOC100286149 (calcium-dependent protein kinase)
- LOC100381434 (uncharacterized LOC100381434)
- LOC100381559 (putative calcium-dependent protein kinase family protein)
- LOC100383301 (putative calcium-dependent protein kinase family protein)
- LOC100383602 (putative calcium-dependent protein kinase family protein)
- LOC100384476 (uncharacterized LOC100384476)
- LOC100384477 (uncharacterized LOC100384477)
- LOC100384596 (uncharacterized LOC100384596)
- LOC101061019 (uncharacterized LOC101061019)
- LOC103625979 (calcium-dependent protein kinase 9)
- LOC103633012 (calcium-dependent protein kinase 22)
- LOC103635404 (calcium-dependent protein kinase 1)
- LOC103636568 (calcium-dependent protein kinase 2)
- LOC103640839 (calcium-dependent protein kinase 28)
- LOC103641008 (calcium-dependent protein kinase 8-like)
- LOC103644148 (calcium-dependent protein kinase 11)
- LOC103647581 (calcium-dependent protein kinase 22)
- LOC103648263 (calcium-dependent protein kinase 17)
- LOC103648992 (calcium-dependent protein kinase 25)
- LOC103650380 (calcium-dependent protein kinase 27)
- LOC103651095 (calcium-dependent protein kinase 2)
- LOC103653932 (calcium-dependent protein kinase 5)
- LOC118473132 (calcium-dependent protein kinase 16-like)
- LOC541988 (calcium-dependent protein kinase 10)
- LOC542224 (calcium dependent protein kinase)
- LOC542226 (calcium-dependent protein kinase)
- LOC542526 (calcium-dependent protein kinase)
- LOC542703 (calcium-dependent protein kinase 24)
- Zm00001eb060110

Multi-process regulation > calcium-dependent signalling > calcium sensor and kinase (CCaMK) (2):
LOC103632315, LOC732824

Multi-process regulation > calcium-dependent signalling > CBL-CIPK calcium sensor and kinase complex (56):
- LOC100282538 (uncharacterized LOC100282538)
- LOC103635733 (CBL-interacting protein kinase 14)
- LOC100283705 (uncharacterized LOC100283705)
- LOC103637075 (calcineurin B-like protein 2)
- LOC103653479 (CBL-interacting protein kinase 6)
- LOC100282800 (uncharacterized LOC100282800)
- LOC100280653 (CBL-interacting serine/threonine-protein kinase 11)
- LOC100281326 (CBL-interacting serine/threonine-protein kinase 1)
- LOC103635843 (CBL-interacting protein kinase 19)
- LOC100284454 (uncharacterized LOC100284454)
- LOC100274837 (Putative CBL-interacting protein kinase family protein)
- LOC100285616 (calcineurin B-like protein 4)
- LOC100284839 (uncharacterized LOC100284839)
- LOC103634959 (putative CBL-interacting protein kinase 13)
- LOC100283368 (uncharacterized LOC100283368)
- LOC100193926 (uncharacterized LOC100193926)
- Zm00001eb139490
- LOC100384585 (putative CBL-interacting protein kinase family protein)
- LOC100192607 (uncharacterized LOC100192607)
- LOC103633588 (CBL-interacting protein kinase 31)
- LOC107521948 (CBL-interacting serine/threonine-protein kinase 4)
- LOC100141385 (CBL-interacting protein kinase)
- LOC103640868 (CBL-interacting protein kinase 14)
- LOC100281661 (CBL-interacting serine/threonine-protein kinase 15)
- LOC103636630 (CBL-interacting protein kinase 19)
- LOC100285849 (uncharacterized LOC100285849)
- LOC103640805 (calcineurin B-like protein 6)
- LOC100281467 (uncharacterized LOC100281467)
- LOC100381968 (putative CBL-interacting protein kinase family protein)
- LOC103650471 (CBL-interacting protein kinase 4-like)
- LOC100191578 (uncharacterized LOC100191578)
- LOC100382276 (putative CBL-interacting protein kinase family protein)
- LOC100280939 (CBL-interacting serine/threonine-protein kinase 11)
- LOC103640737 (CBL-interacting protein kinase 15)
- LOC100193471 (uncharacterized LOC100193471)
- LOC103654347 (CBL-interacting protein kinase 14)
- LOC100281650 (uncharacterized LOC100281650)
- LOC103629772 (CBL-interacting protein kinase 24)
- LOC100193758 (uncharacterized LOC100193758)
- LOC100037796 (protein kinase-like)
- LOC100281727 (uncharacterized LOC100281727)
- LOC100273851 (uncharacterized LOC100273851)
- LOC100284952 (calcineurin B-like protein 9)
- LOC100192864 (uncharacterized LOC100192864)
- LOC100191755 (uncharacterized LOC100191755)
- LOC100281511 (CBL-interacting serine/threonine-protein kinase 15)
- LOC103640734 (CBL-interacting protein kinase 14)
- LOC100193569 (putative CBL-interacting protein kinase family protein)
- LOC103633559 (CBL-interacting protein kinase 2)
- LOC101027228 (uncharacterized LOC101027228)
- LOC103634924 (CBL-interacting protein kinase 14)
- LOC100280494 (uncharacterized LOC100280494)
- LOC100382328 (putative CBL-interacting protein kinase family protein)
- LOC100284744 (CBL-interacting serine/threonine-protein kinase 15)
- LOC100383954 (putative CBL-interacting protein kinase family protein)
- LOC541785 (protein kinase 4)
